FAD biosynthesis in Gracilibacillus orientalis

Class: Cofactor biosynthesis. Proteins placed by automatic annotation (unreviewed entries).

Sub-pathway: FAD from FMN
Step 1 of 1: FAD synthase (EC 2.7.7.2); riboflavin kinase (EC 2.7.1.26). Genes: SAMN04487943_11326 (A0A1I4PV44)
  FMN + ATP + H(+) = FAD + diphosphate [RHEA:17237]
  riboflavin + ATP = FMN + ADP + H(+) [RHEA:14357]
